A KEGG organism pathway
Organism: Camelus dromedarius (Arabian camel) (Eukaryotes > Animals > Mammals > Artiodactyla)
Genes are placed on KEGG's reference pathway by orthology. The organism may not use every step.

## Interactions and regulation (reference wiring, genes placed by orthology)
Key: -> activation, -| inhibition, => induced expression, =| repressed expression, --- binding, -+- dissociation, ..> indirect effect, -/- lost interaction, ... state change.
EGF -> EGFR group (EGFR, PDGFRA, PDGFRB, KIT, INSR)
EGFR group -> GRB2; SHC1 group (SHC1, SHC2, SHC3, SHC4); GAB1/GAB2; PTPN11/105105612 [PTPN11]; PIK3CA group (PIK3CA, PIK3CB, PIK3CD, PIK3R1, PIK3R3, PIK3R2)
SHC1 group -> SOS2/SOS1
SOS2/SOS1 -> HRAS group (HRAS, KRAS, NRAS, MRAS, RRAS, RRAS2)
HRAS group -> RALGDS
RALGDS -> RALA/RALB
RALA/RALB -> PLD1/PLD2
PLD1/PLD2 -> Phosphatidate
Phosphatidate -> MTOR; SPHK1/SPHK2; RAF1; PIP5K1C/PIP5K1A/PIP5K1B
RAF1 -> MAP2K1/MAP2K2 (phosphorylation)
MAP2K1/MAP2K2 -> MAPK1/MAPK3 (phosphorylation)
SPHK1/SPHK2 -> Sphingosine 1-phosphate
PIP5K1C/PIP5K1A/PIP5K1B -> 1-Phosphatidyl-D-myo-inositol 4,5-bisphosphate
1-Phosphatidyl-D-myo-inositol 4,5-bisphosphate -> PLD1/PLD2
GRB2 -> SOS2/SOS1
PTPN11/105105612 [PTPN11] -> SOS2/SOS1
GAB1/GAB2 -> SOS2/SOS1
PIK3CA group -> Phosphatidylinositol-3,4,5-trisphosphate
Phosphatidylinositol-3,4,5-trisphosphate -> AKT2/AKT3/AKT1; ARF1/ARF6/105090435 [ARF1_2]; RHOA
AKT2/AKT3/AKT1 -| TSC1/TSC2 (phosphorylation)
TSC1/TSC2 -| RHEB
RHEB -> MTOR
RHOA -> PLD1/PLD2
ARF1/ARF6/105090435 [ARF1_2] -> PLD1/PLD2
PDGFA group (PDGFA, PDGFB, PDGFC, PDGFD) -> EGFR group
KITLG -> EGFR group
INS -> EGFR group
PLCG1/PLCG2 -> D-myo-Inositol 1,4,5-trisphosphate; Diacylglycerol
Diacylglycerol -> PRKCA
PRKCA -> PLD1/PLD2
F2 -> AGTR1 group (AGTR1, F2R, GRM1, GRM2, GRM3, GRM4, GRM5, GRM6, GRM7, GRM8, AVPR1A, AVPR1B, AVPR2, LPAR1, LPAR2, LPAR3, LPAR4, LPAR5, LPAR6, PTGFR, CXCR2, 105096070 [CXCR1], 116151675 [CXCR1])
AGTR1 group -> PLCB2 group (PLCB2, PLCB1, PLCB4, PLCB3) (indirect effect)
AGTR1 group -> GNA12; GNA13; GNAS/105095655 [GNAS]
GNA12 -> PTK2B
PTK2B -> RHOA
PLCB2 group -> Diacylglycerol
GNAS/105095655 [GNAS] -> ADCY1 group (ADCY1, ADCY2, ADCY3, ADCY4, ADCY5, ADCY6, ADCY7, ADCY8, ADCY9)
ADCY1 group -> 3',5'-Cyclic AMP
3',5'-Cyclic AMP -> RAPGEF3/RAPGEF4
RAPGEF3/RAPGEF4 -> RRAS/RRAS2
RRAS/RRAS2 -> PLD1/PLD2
GNA13 -> PIK3CG/PIK3R5/PIK3R6
PIK3CG/PIK3R5/PIK3R6 -> Phosphatidylinositol-3,4,5-trisphosphate
Phosphatidylinositol-3,4,5-trisphosphate -> CYTH2 group (CYTH2, CYTH3, CYTH4, CYTH1)
CYTH2 group -> ARF1/105090435 [ARF1_2]
ARF1/105090435 [ARF1_2] -> PLD1/PLD2
AGT -> AGTR1 group
105102978 [IGH]/116151844 [IGH]/116153639 [IGH] -> FCER1A/MS4A2/FCER1G
FCER1A/MS4A2/FCER1G -> FYN; SYK/105105766 [SYK]/116149854 [SYK]
FYN -> GAB2 (phosphorylation)
GAB2 -> PIK3CA group
SYK/105105766 [SYK]/116149854 [SYK] -> GAB2 (phosphorylation)
Prostaglandin F2alpha -> AGTR1 group
1-Acyl-sn-glycerol 3-phosphate -> AGTR1 group
L-Glutamate -> AGTR1 group
CXCL8 -> AGTR1 group

## Genes
PIP5K1C (105102665): phosphatidylinositol 4-phosphate 5-kinase type-1 gamma isoform X1 [K00889; EC 2.7.1.68]
PIP5K1A (105103212): phosphatidylinositol 4-phosphate 5-kinase type-1 alpha isoform X4 [K00889; EC 2.7.1.68]
PIP5K1B (105105952): phosphatidylinositol 4-phosphate 5-kinase type-1 beta isoform X1 [K00889; EC 2.7.1.68]
DGKG (105085854): diacylglycerol kinase gamma isoform X1 [K00901; EC 2.7.1.107]
DGKA (105086387): diacylglycerol kinase alpha isoform X1 [K00901; EC 2.7.1.107]
DGKH (105089770): diacylglycerol kinase eta isoform X8 [K00901; EC 2.7.1.107]
DGKK (105090091): LOW QUALITY PROTEIN: diacylglycerol kinase kappa [K00901; EC 2.7.1.107]
DGKI (105091657): LOW QUALITY PROTEIN: diacylglycerol kinase iota [K00901; EC 2.7.1.107]
DGKE (105097787): diacylglycerol kinase epsilon [K00901; EC 2.7.1.107]
DGKQ (105100871): LOW QUALITY PROTEIN: diacylglycerol kinase theta [K00901; EC 2.7.1.107]
DGKB (105103471): LOW QUALITY PROTEIN: diacylglycerol kinase beta [K00901; EC 2.7.1.107]
DGKD (105105242): diacylglycerol kinase delta isoform X3 [K00901; EC 2.7.1.107]
DGKZ (105106858): diacylglycerol kinase zeta isoform X1 [K00901; EC 2.7.1.107]
PIK3CA (105085928): phosphatidylinositol 4,5-bisphosphate 3-kinase catalytic subunit alpha isoform [K00922; EC 2.7.1.153]
PIK3CB (105086305): phosphatidylinositol 4,5-bisphosphate 3-kinase catalytic subunit beta isoform [K00922; EC 2.7.1.153]
PIK3CD (105107003): phosphatidylinositol 4,5-bisphosphate 3-kinase catalytic subunit delta isoform [K00922; EC 2.7.1.153]
PLPP1 (105087144): phospholipid phosphatase 1 isoform X4 [K01080; EC 3.1.3.4, 3.1.3.113, 3.1.3.114, 3.1.3.115]
PLPP3 (105092818): phospholipid phosphatase 3 [K01080; EC 3.1.3.4, 3.1.3.113, 3.1.3.114, 3.1.3.115]
PLPP2 (105093401): phospholipid phosphatase 2 isoform X1 [K01080; EC 3.1.3.4, 3.1.3.113, 3.1.3.114, 3.1.3.115]
PLD1 (105085948): phospholipase D1 isoform X5 [K01115; EC 3.1.4.4]
PLD2 (105101475): phospholipase D2 isoform X2 [K01115; EC 3.1.4.4]
PLCG1 (105085024): 1-phosphatidylinositol 4,5-bisphosphate phosphodiesterase gamma-1 isoform X1 [K01116; EC 3.1.4.11]
F2 (105106867): LOW QUALITY PROTEIN: prothrombin [K01313; EC 3.4.21.5]
DNM1 (105092581): dynamin-1 isoform X1 [K01528; EC 3.6.5.5]
DNM3 (105092767): dynamin-3 isoform X2 [K01528; EC 3.6.5.5]
PIK3R1 (105084758): phosphatidylinositol 3-kinase regulatory subunit alpha isoform X1 [K02649]
PIK3R3 (105092913): phosphatidylinositol 3-kinase regulatory subunit gamma isoform X2 [K02649]
PIK3R2 (105101867): phosphatidylinositol 3-kinase regulatory subunit beta isoform X1 [K02649]
PRKCA (105092299): protein kinase C alpha type isoform X1 [K02677; EC 2.7.11.13]
HRAS (105105427): GTPase HRas isoform X1 [K02833]
SOS2 (105091467): LOW QUALITY PROTEIN: son of sevenless homolog 2 [K03099]
SOS1 (105103654): son of sevenless homolog 1 isoform X1 [K03099]
F2R (105084810): proteinase-activated receptor 1 isoform X1 [K03914]
AGTR1 (105089509): type-1 angiotensin II receptor [K04166]
105096070: LOW QUALITY PROTEIN: C-X-C chemokine receptor type 2 [K04175]
116151675: C-X-C chemokine receptor type 2-like [K04175]
AVPR1A (105089267): vasopressin V1a receptor [K04226]
AVPR1B (105098664): vasopressin V1b receptor [K04227]
AVPR2 (105098710): LOW QUALITY PROTEIN: vasopressin V2 receptor [K04228]
PTGFR (105096669): prostaglandin F2-alpha receptor isoform X1 [K04262]
LPAR6 (105101802): lysophosphatidic acid receptor 6 [K04273]
LPAR4 (105090092): lysophosphatidic acid receptor 4 [K04275]
LPAR1 (105096434): lysophosphatidic acid receptor 1 isoform X1 [K04289]
LPAR2 (105103737): lysophosphatidic acid receptor 2 [K04291]
LPAR3 (105095047): lysophosphatidic acid receptor 3 [K04294]
GNA12 (105086681): guanine nucleotide-binding protein subunit alpha-12 [K04346]
RAPGEF4 (105091096): rap guanine nucleotide exchange factor 4 isoform X5 [K04351]
EGF (105089905): pro-epidermal growth factor isoform X1 [K04357]
PDGFA (105102061): platelet-derived growth factor subunit A isoform X1 [K04359]
EGFR (105105749): LOW QUALITY PROTEIN: epidermal growth factor receptor [K04361; EC 2.7.10.1]
PDGFRA (105103397): platelet-derived growth factor receptor alpha [K04363; EC 2.7.10.1]
GRB2 (105104642): growth factor receptor-bound protein 2 [K04364]
RAF1 (105093099): RAF proto-oncogene serine/threonine-protein kinase isoform X1 [K04366; EC 2.7.11.1]
MAP2K1 (105093267): dual specificity mitogen-activated protein kinase kinase 1 [K04368; EC 2.7.12.2]
MAP2K2 (105105302): dual specificity mitogen-activated protein kinase kinase 2 isoform X1 [K04369; EC 2.7.12.2]
MAPK1 (105095214): mitogen-activated protein kinase 1 [K04371; EC 2.7.11.24]
MAPK3 (105102769): mitogen-activated protein kinase 3 [K04371; EC 2.7.11.24]
AKT2 (105093393): RAC-beta serine/threonine-protein kinase isoform X1 [K04456; EC 2.7.11.1]
AKT3 (105099264): RAC-gamma serine/threonine-protein kinase isoform X3 [K04456; EC 2.7.11.1]
AKT1 (105104845): RAC-alpha serine/threonine-protein kinase isoform X1 [K04456; EC 2.7.11.1]
RHOA (105087723): transforming protein RhoA [K04513]
INS (116152037): insulin [K04526]
INSR (105087555): insulin receptor isoform X1 [K04527; EC 2.7.10.1]
GRM1 (105092074): metabotropic glutamate receptor 1 [K04603]
GRM5 (105098361): LOW QUALITY PROTEIN: metabotropic glutamate receptor 5 [K04604]
GRM2 (105087246): metabotropic glutamate receptor 2 isoform X1 [K04605]
GRM3 (105087351): metabotropic glutamate receptor 3 isoform X1 [K04606]
GRM4 (105101369): metabotropic glutamate receptor 4 isoform X1 [K04607]
GRM6 (105100644): LOW QUALITY PROTEIN: metabotropic glutamate receptor 6 [K04608]
GRM7 (105093150): metabotropic glutamate receptor 7 isoform X3 [K04609]
GRM8 (105085351): metabotropic glutamate receptor 8 [K04610]
105095655: neuroendocrine secretory protein 55 [K04632]
GNAS (105095656): LOW QUALITY PROTEIN: guanine nucleotide-binding protein G(s) subunit alpha isoforms XLas [K04632]
GNA13 (105085708): LOW QUALITY PROTEIN: guanine nucleotide-binding protein subunit alpha-13 [K04639]
SPHK1 (105092188): sphingosine kinase 1 isoform X1 [K04718; EC 2.7.1.91]
SPHK2 (105102906): sphingosine kinase 2 isoform X1 [K04718; EC 2.7.1.91]
CXCR2 (105096069): C-X-C chemokine receptor type 2 [K05050]
PDGFRB (105098486): platelet-derived growth factor receptor beta [K05089; EC 2.7.10.1]
KIT (105091541): mast/stem cell growth factor receptor Kit isoform X1 [K05091; EC 2.7.10.1]
PDGFC (105101177): platelet-derived growth factor C isoform X1 [K05450]
PDGFD (116155424): platelet-derived growth factor D [K05450]
KITLG (105094866): kit ligand isoform X1 [K05461]
FYN (105099211): tyrosine-protein kinase Fyn isoform X3 [K05703; EC 2.7.10.2]
105105766: LOW QUALITY PROTEIN: tyrosine-protein kinase SYK [K05855; EC 2.7.10.2]
SYK (105106413): tyrosine-protein kinase SYK isoform X1 [K05855; EC 2.7.10.2]
116149854: LOW QUALITY PROTEIN: tyrosine-protein kinase SYK-like [K05855; EC 2.7.10.2]
PLCB2 (105096910): LOW QUALITY PROTEIN: 1-phosphatidylinositol 4,5-bisphosphate phosphodiesterase beta-2 [K05858; EC 3.1.4.11]
PLCB1 (105101292): 1-phosphatidylinositol 4,5-bisphosphate phosphodiesterase beta-1 isoform X1 [K05858; EC 3.1.4.11]
PLCB4 (105101500): 1-phosphatidylinositol 4,5-bisphosphate phosphodiesterase beta-4 isoform X1 [K05858; EC 3.1.4.11]
PLCB3 (105101545): 1-phosphatidylinositol 4,5-bisphosphate phosphodiesterase beta-3 isoform X4 [K05858; EC 3.1.4.11]
PLCG2 (105089440): 1-phosphatidylinositol 4,5-bisphosphate phosphodiesterase gamma-2 isoform X1 [K05859; EC 3.1.4.11]
PTK2B (105102240): protein-tyrosine kinase 2-beta isoform X1 [K05871; EC 2.7.10.2]
SHC1 (105089005): SHC-transforming protein 1 isoform X1 [K06279]
105102978: uncharacterized protein LOC105102978 [K06856]
116151844: uncharacterized protein LOC116151844 [K06856]
116153639: immunoglobulin mu heavy chain-like [K06856]
MTOR (105107024): serine/threonine-protein kinase mTOR isoform X1 [K07203; EC 2.7.11.1]
TSC1 (105085191): hamartin isoform X1 [K07206]
TSC2 (105099714): LOW QUALITY PROTEIN: tuberin [K07207]
RHEB (105098696): GTP-binding protein Rheb [K07208]
PTPN11 (105102551): tyrosine-protein phosphatase non-receptor type 11 isoform X3 [K07293; EC 3.1.3.48]
105105612: tyrosine-protein phosphatase non-receptor type 11-like [K07293; EC 3.1.3.48]
KRAS (105100066): GTPase KRas isoform X1 [K07827]
NRAS (105089630): GTPase NRas [K07828]
RRAS (105100199): ras-related protein R-Ras [K07829]
RRAS2 (105086689): ras-related protein R-Ras2 [K07830]
MRAS (105086302): ras-related protein M-Ras isoform X1 [K07831]
RALA (105088273): ras-related protein Ral-A [K07834]
RALB (105088329): ras-related protein Ral-B isoform X2 [K07835]
105090435: ADP-ribosylation factor 2 [K07937]
ARF1 (105094150): ADP-ribosylation factor 1 isoform X1 [K07937]
ARF6 (105091402): ADP-ribosylation factor 6 [K07941]
FCER1G (105100105): high affinity immunoglobulin epsilon receptor subunit gamma [K07983]
RAPGEF3 (105103807): rap guanine nucleotide exchange factor 3 isoform X1 [K08014]
ADCY1 (105095715): adenylate cyclase type 1 [K08041; EC 4.6.1.1]
ADCY2 (105094039): LOW QUALITY PROTEIN: adenylate cyclase type 2 [K08042; EC 4.6.1.1]
ADCY3 (105100030): adenylate cyclase type 3 isoform X5 [K08043; EC 4.6.1.1]
ADCY4 (105102432): adenylate cyclase type 4 isoform X1 [K08044; EC 4.6.1.1]
ADCY5 (105090284): LOW QUALITY PROTEIN: adenylate cyclase type 5 [K08045; EC 4.6.1.1]
ADCY6 (105103816): adenylate cyclase type 6 isoform X1 [K08046; EC 4.6.1.1]
ADCY7 (105097528): adenylate cyclase type 7 isoform X1 [K08047; EC 4.6.1.1]
ADCY8 (105096450): adenylate cyclase type 8 isoform X2 [K08048; EC 4.6.1.1]
ADCY9 (105099828): adenylate cyclase type 9 [K08049; EC 4.6.1.1]
FCER1A (105086523): high affinity immunoglobulin epsilon receptor subunit alpha [K08089]
MS4A2 (105094901): high affinity immunoglobulin epsilon receptor subunit beta [K08090]
GAB2 (105097558): GRB2-associated-binding protein 2 [K08091]
LPAR5 (105098214): lysophosphatidic acid receptor 5 [K08390]
RALGDS (105085184): LOW QUALITY PROTEIN: ral guanine nucleotide dissociation stimulator [K08732]
GAB1 (105092112): GRB2-associated-binding protein 1 [K09593]
AGT (105104282): angiotensinogen [K09821]
CXCL8 (105091344): interleukin-8 [K10030]
AGPAT1 (105090851): 1-acyl-sn-glycerol-3-phosphate acyltransferase alpha [K13509; EC 2.3.1.51]
AGPAT2 (105105791): LOW QUALITY PROTEIN: 1-acyl-sn-glycerol-3-phosphate acyltransferase beta [K13509; EC 2.3.1.51]
AGPAT4 (105086288): 1-acyl-sn-glycerol-3-phosphate acyltransferase delta isoform X1 [K13523; EC 2.3.1.51, 2.3.1.-]
AGPAT3 (105106085): 1-acyl-sn-glycerol-3-phosphate acyltransferase gamma [K13523; EC 2.3.1.51, 2.3.1.-]
PLA2G4B (105096850): cytosolic phospholipase A2 beta isoform X2 [K16342; EC 3.1.1.4]
PLA2G4A (105099290): cytosolic phospholipase A2 [K16342; EC 3.1.1.4]
PLA2G4E (105101745): cytosolic phospholipase A2 epsilon isoform X1 [K16342; EC 3.1.1.4]
PLA2G4F (105101759): cytosolic phospholipase A2 zeta isoform X1 [K16342; EC 3.1.1.4]
PLA2G4D (105101760): cytosolic phospholipase A2 delta isoform X1 [K16342; EC 3.1.1.4]
PDGFB (105091934): platelet-derived growth factor subunit B [K17386]
SHC2 (105093416): LOW QUALITY PROTEIN: SHC-transforming protein 2 [K17447]
SHC3 (105086410): LOW QUALITY PROTEIN: SHC-transforming protein 3 [K17448]
SHC4 (105104832): SHC-transforming protein 4 [K17449]
CYTH2 (105098940): LOW QUALITY PROTEIN: cytohesin-2 [K18441]
CYTH3 (105099379): LOW QUALITY PROTEIN: cytohesin-3 [K18441]
CYTH4 (105101583): cytohesin-4 isoform X2 [K18441]
CYTH1 (105105803): cytohesin-1 isoform X1 [K18441]
AGPAT5 (105084406): 1-acyl-sn-glycerol-3-phosphate acyltransferase epsilon isoform X1 [K19007; EC 2.3.1.51]
PIK3CG (105093031): phosphatidylinositol 4,5-bisphosphate 3-kinase catalytic subunit gamma isoform isoform X1 [K21289; EC 2.7.1.153]
PIK3R5 (105098995): phosphoinositide 3-kinase regulatory subunit 5 [K21290]
PIK3R6 (105098997): phosphoinositide 3-kinase regulatory subunit 6 [K21290]
DNM2 (105087624): dynamin-2 isoform X1 [K23484; EC 3.6.5.5]

The pathway described above: Phospholipase D signaling pathway - Camelus dromedarius (Arabian camel)
KEGG pathway cdk04072
Class: Environmental Information Processing > Signal transduction

Phospholipase D (PLD) is an essential enzyme responsible for the production of the lipid second messenger phosphatidic acid (PA), which is involved in fundamental cellular processes, including membrane trafficking, actin cytoskeleton remodeling, cell proliferation and cell survival. PLD activity can be stimulated by a large number of cell surface receptors and is elaborately regulated by intracellular factors, including protein kinase C isoforms, small GTPases of the ARF, Rho and Ras families and the phosphoinositide, phosphatidylinositol 4,5-bisphosphate (PIP2). The PLD-produced PA activates signaling proteins and acts as a node within the membrane to which signaling proteins translocate. Several signaling proteins, including Raf-1 and mTOR, directly bind PA to mediate translocation or activation, respectively.
